MapMan bin: Cellular respiration > tricarboxylic acid cycle > succinate dehydrogenase complex > assembly > assembly factor (SDHAF4)
Species: Olea europaea
Database: MapMan bin assignment (PLAZA 5.0)
Identifier: 2.3.6.2.2
Parent bin: Cellular respiration > tricarboxylic acid cycle > succinate dehydrogenase complex > assembly

Genes assigned to this bin (2):
- Oeu037093.1
- Oeu030278.1
